# DNA damage response > nucleotide excision repair (NER) > multi-functional TFIIh complex > core module > subunit TFB5

Organism: Physcomitrium patens
Source: MapMan bin assignment (MapMan store resource 542)

Genes assigned to this bin (1):
- pp3c1_34050v3.1

Identifier: 14.6.3.2.7
Parent bin: DNA damage response > nucleotide excision repair (NER) > multi-functional TFIIh complex > core module
